One subsystem of EMBL GEMs Desulfotomaculum aeronauticum DSM 10349, a genome-scale metabolic model of Desulfotomaculum aeronauticum DSM 10349: 14 reactions and 19 genes.
The model file names no subsystems; reactions are grouped by the subsystem or pathway that their identifiers have in BiGG, VMH, KEGG or MetaCyc, so a group may be only a fragment of its pathway.

- L-Aspartate + ATP <=> 4-Phospho-L-aspartate + ADP in the cytosol. Aspartate kinase (EC 2.7.2.4), encoded by WP_072913732.1 or WP_072915075.1.
- L-Aspartate 4-semialdehyde + NADP+ + Phosphate <=> 4-Phospho-L-aspartate + H+ + NADPH in the cytosol. Aspartate-semialdehyde dehydrogenase (EC 1.2.1.11), encoded by WP_072915078.1.
- L-Allo-threonine + NADP+ <=> L-2-Amino-3-oxobutanoate + H+ + NADPH in the cytosol. L-allo-threonine dehydrogenase (EC 1.1.1.381), no gene assigned.
- L-Homoserine + NADP+ <=> L-Aspartate 4-semialdehyde + H+ + NADPH in the cytosol. Homoserine dehydrogenase (NADPH) (EC 1.1.1.3), encoded by WP_072913737.1.
- L-Aspartate 4-semialdehyde + Pyruvate => 2,3-Dihydrodipicolinate + H+ + 2 H2O in the cytosol. Dihydrodipicolinate synthase, encoded by WP_072914313.1 or WP_072915073.1.
- 2,3-Dihydrodipicolinate + H+ + NADPH => NADP+ + 2,3,4,5-Tetrahydrodipicolinate in the cytosol. Dihydrodipicolinate reductase (NADPH) (EC 1.3.1.26), encoded by WP_072915084.1.
- H2O + Succinyl-CoA + 2,3,4,5-Tetrahydrodipicolinate => CoA + N-Succinyl-2-L-amino-6-oxoheptanedioate in the cytosol. Tetrahydrodipicolinate succinylase (EC 2.3.1.117), encoded by WP_072916013.1.
- 2-Oxoglutarate + N-Succinyl-LL-2,6-diaminoheptanedioate <=> L-Glutamate + N-Succinyl-2-L-amino-6-oxoheptanedioate in the cytosol. Succinyldiaminopimelate transaminase (EC 2.6.1.17), encoded by WP_072910394.1 or WP_072915729.1 or WP_072916538.1.
- ATP + L-Homoserine => ADP + H+ + O-Phospho-L-homoserine in the cytosol. Homoserine kinase (EC 2.7.1.39), encoded by WP_072913735.1.
- H2O + O-Phospho-L-homoserine => Phosphate + L-Threonine in the cytosol. Threonine synthase (EC 4.2.3.1), encoded by WP_072914634.1.
- H2O + N-Succinyl-LL-2,6-diaminoheptanedioate => LL-2,6-Diaminoheptanedioate + Succinate in the cytosol. Succinyl-diaminopimelate desuccinylase (EC 3.5.1.18), encoded by WP_072910589.1 or WP_072915062.1.
- LL-2,6-Diaminoheptanedioate <=> Meso-2,6-Diaminoheptanedioate in the cytosol. Diaminopimelate epimerase (EC 5.1.1.7), encoded by WP_072910395.1.
- Meso-2,6-Diaminoheptanedioate + H+ => CO2 + L-Lysine in the cytosol. Diaminopimelate decarboxylase (EC 4.1.1.20), encoded by WP_072913844.1 or WP_072914421.1.
- H+ + L-Lysine => 1,5-Diaminopentane + CO2 in the cytosol. Lysine decarboxylase (EC 4.1.1.18), encoded by WP_072915409.1.

Genes: WP_072915078.1, WP_072913732.1, WP_072915075.1, WP_072913844.1, WP_072914421.1, WP_072910395.1, WP_072915084.1, WP_072914313.1, WP_072915073.1, WP_072913737.1, WP_072913735.1, WP_072915409.1, WP_072910589.1, WP_072915062.1, WP_072910394.1, WP_072915729.1, WP_072916538.1, WP_072916013.1, WP_072914634.1

Subsystem: Threonine and Lysine Metabolism